Th17 cell differentiation pathway
Gallus gallus pathway, WikiPathways WP5130
This pathway was inferred from Homo sapiens pathway WP5130.gpml (WP5130_r134675) with a 85.0% conversion rate.
Classified as: T-helper 17 cell; immune response pathway; signaling pathway

Th17 Cell differentiation and the effect of circadian network. The differentiation pathway for Th17 cell is considered and converted from the KEGG pathways database, whereas its connection with the circadian network is taken from the literature. All the references will be provided soon.

How the pathway is wired (the order is not curated; it follows the arrows of the diagram):
1. IL6 -> IL6R (KEGG Pathway hsa04659)
2. IL6R -> STAT3 (KEGG Pathway hsa04659)
3. RORC [nucleus] -> (RORA, RORC) (dashed line; KEGG Pathway hsa04659)
4. RORA [nucleus] -> (RORA, RORC) (dashed line; KEGG Pathway hsa04659)
5. HIF1A [nucleus] -> HIF1A (dashed line; KEGG Pathway hsa04659)
6. SOCS3 [nucleus] -| STAT3 (KEGG Pathway hsa04917; PMID 31748929)
7. IL23R [nucleus] -> IL23A (dashed line; KEGG Pathway hsa04659)
8. IL23A -> IL23R (KEGG Pathway hsa04659)
9. IL23R -> STAT3 (KEGG Pathway hsa04659)
10. TGFB1 -> TGFBR1 (KEGG Pathway hsa04659)
11. TGFBR1 -> SMAD2Z (KEGG Pathway hsa04659)
12. IL1B -> IL1B (KEGG Pathway hsa04659)
13. IL1B -> (MAPK14, MTOR) (KEGG Pathway hsa04659)
14. MTOR -> DNA [nucleus] (KEGG Pathway hsa04659)
15. IRF4 [nucleus] -> IRF4 [nucleus] (dashed line; KEGG Pathway hsa04659)
16. RORA [nucleus] -> ARNTL [nucleus] (KEGG Pathway hsa04710)
17. IL21 [nucleus] -> IL21 (dashed line; KEGG Pathway hsa04659)
18. IL21 -> IL21R (KEGG Pathway hsa04659)
19. IL21R -> STAT3 (KEGG Pathway hsa04659)
20. CD4 is linked to LCK
21. LCK -> ZAP70 (KEGG Pathway hsa04659)
22. ZAP70 -> LAT (KEGG Pathway hsa04659)
23. PPP3CA -> NFATC1 (KEGG Pathway hsa04659)
24. LAT -> MAPK3 (dashed line)
25. LAT -> PLCG1 (KEGG Pathway hsa04659)
26. LAT -> (MAPK8, MAPK14) (dashed line; KEGG Pathway hsa04659)
27. MAPK3 -> FOS (KEGG Pathway hsa04659)
28. PRKCQ -> IKBKB (dashed line; KEGG Pathway hsa04659)
29. IKBKB -> NFKBIA (KEGG Pathway hsa04659)
30. NFKBIA cleaves NFKB1
31. (MAPK8, MAPK14) -> JUN (KEGG Pathway hsa04659)
32. CD247 is linked to ZAP70
33. IL4 -> IL4R (KEGG Pathway hsa04659)
34. IL4R -> STAT6 (KEGG Pathway hsa04659)
35. GATA3 [nucleus] -> GATA3 [nucleus] (dashed line; KEGG Pathway hsa04659)
36. FOXP3 [nucleus] -| RORC [nucleus] (KEGG Pathway hsa04659)
37. FOXP3 [nucleus] is linked to RUNX1 [nucleus]
38. IL27 -> IL2RG (KEGG Pathway hsa04659)
39. IL2RG -> STAT1 (KEGG Pathway hsa04659)
40. TBX21 [nucleus] -> TBX21 [nucleus] (dashed line; KEGG Pathway hsa04659)
41. TBX21 [nucleus] -| RUNX1 [nucleus] (KEGG Pathway hsa04659)
42. IFNG -> IFNGR1 (KEGG Pathway hsa04659)
43. IFNGR1 -> STAT1 (KEGG Pathway hsa04659)
44. IL2 -> IL2RA (KEGG Pathway hsa04659)
45. IL2RA -> STAT5A (KEGG Pathway hsa04659)
46. (CRY1, PER1) -| (ARNTL, CLOCK)
47. (CRY1, PER1) -> (CRY1, PER1) (dashed line; KEGG Pathway hsa04710)
48. NR1D1 [nucleus] -| ARNTL [nucleus] (KEGG Pathway hsa04710)
49. NR1D1 [nucleus] -| NFIL3 [nucleus] (PMID 29234010)
50. NFIL3 [nucleus] -| PER1 [nucleus] (KEGG Pathway hsa04710)

Members (65): SOCS3, IL1B, IRF4, IL22, HIF1A, TGFBR1, IL6, IL23R, JAK1, RORA, IL6R, IL21, PLCG1, RORC, MAPK14, DMA, MTOR, TGFB1, IL23A, IL21R, TYK2, JAK2, HSP90AA1, STAT3, SMAD2Z, AHR, IL17A, IL17F, NFKBIA, JUN, FOS, NFKB1, NFATC1, MAPK8, MAPK3, PRKCQ, ZAP70, LCK, CD247, IL4R, IL4, CD3E, CD3D, TCRA, CD4, STAT6, PPP3CA, IKBKB, GATA3, TBX21, RUNX1, RXRA, RARA, STAT5A, STAT1, IL2RA, IFNGR1, IL2, IFNG, IL2RG, NFIL3, CRY1, NR1D1, ARNTL, CLOCK

Diagram labels: Nucleus; DNA; IP3; Ca2+; DAG3; Antigen; ATRA
References:
- Tsai et al. (2020) Down-regulation of aryl hydrocarbon receptor intensifies carcinogen-induced retinal lesion via SOCS3-STAT3 signaling Cell biology and toxicology. PMID 31748929
- Chang, Fang-Chen (2016) A Dual Role for REV-ERB alpha in Th17 Cell Mediated Immune Response University of California, San Diego [PhD thesis].
- Chen, Wei et al. (2018) ROCK2, but not ROCK1 interacts with phosphorylated STAT3 and co-occupies TH17/TFH gene promoters in TH17-activated human T cells Scientific reports. PMID 30413785
- Sutton, Caroline E et al. (2017) Loss of the molecular clock in myeloid cells exacerbates T cell-mediated CNS autoimmune disease Nature communications. PMID 29234010